Threonine and Lysine Metabolism in Nocardia jiangxiensis NBRC 101359
Subsystem of EMBL GEMs Nocardia jiangxiensis NBRC 101359, a genome-scale metabolic model of Nocardia jiangxiensis NBRC 101359. It holds 13 reactions and 21 genes.
The model file names no subsystems; reactions are grouped by the subsystem or pathway that their identifiers have in BiGG, VMH, KEGG or MetaCyc, so a group may be only a fragment of its pathway.

1. Aspartate kinase, EC 2.7.2.4
   L-Aspartate + ATP ⇌ 4-Phospho-L-aspartate + ADP  (cytosol)
   Genes: WP_040817650.1

2. Aspartate-semialdehyde dehydrogenase, EC 1.2.1.11
   L-Aspartate 4-semialdehyde + NADP+ + Phosphate ⇌ 4-Phospho-L-aspartate + H+ + NADPH  (cytosol)
   Genes: WP_040817653.1

3. L-allo-threonine dehydrogenase, EC 1.1.1.381
   L-Allo-threonine + NADP+ ⇌ L-2-Amino-3-oxobutanoate + H+ + NADPH  (cytosol)
   Genes: WP_040817940.1 or WP_040828201.1

4. Homoserine dehydrogenase (NADPH), EC 1.1.1.3
   L-Homoserine + NADP+ ⇌ L-Aspartate 4-semialdehyde + H+ + NADPH  (cytosol)
   Genes: WP_040819728.1

5. Dihydrodipicolinate synthase
   L-Aspartate 4-semialdehyde + Pyruvate → 2,3-Dihydrodipicolinate + H+ + 2 H2O  (cytosol)
   Genes: WP_040825519.1 or WP_040828157.1 or WP_040828478.1

6. Dihydrodipicolinate reductase (NADPH), EC 1.3.1.26
   2,3-Dihydrodipicolinate + H+ + NADPH → NADP+ + 2,3,4,5-Tetrahydrodipicolinate  (cytosol)
   Genes: WP_040831572.1 or WP_083895831.1

7. Tetrahydrodipicolinate succinylase, EC 2.3.1.117
   H2O + Succinyl-CoA + 2,3,4,5-Tetrahydrodipicolinate → CoA + N-Succinyl-2-L-amino-6-oxoheptanedioate  (cytosol)
   Genes: WP_040827601.1 or WP_040831796.1

8. Succinyldiaminopimelate transaminase, EC 2.6.1.17
   2-Oxoglutarate + N-Succinyl-LL-2,6-diaminoheptanedioate ⇌ L-Glutamate + N-Succinyl-2-L-amino-6-oxoheptanedioate  (cytosol)
   Genes: WP_040827606.1 or WP_051192628.1

9. Homoserine kinase, EC 2.7.1.39
   ATP + L-Homoserine → ADP + H+ + O-Phospho-L-homoserine  (cytosol)
   Genes: WP_040819734.1

10. Threonine synthase, EC 4.2.3.1
   H2O + O-Phospho-L-homoserine → Phosphate + L-Threonine  (cytosol)
   Genes: WP_040819729.1

11. Succinyl-diaminopimelate desuccinylase, EC 3.5.1.18
   H2O + N-Succinyl-LL-2,6-diaminoheptanedioate → LL-2,6-Diaminoheptanedioate + Succinate  (cytosol)
   Genes: WP_040818158.1 or WP_083895966.1

12. Diaminopimelate epimerase, EC 5.1.1.7
   LL-2,6-Diaminoheptanedioate ⇌ Meso-2,6-Diaminoheptanedioate  (cytosol)
   Genes: WP_040825929.1

13. Diaminopimelate decarboxylase, EC 4.1.1.20
   Meso-2,6-Diaminoheptanedioate + H+ → CO2 + L-Lysine  (cytosol)
   Genes: WP_040819726.1 or WP_051193014.1